Path2Models BMID000000141105: Glycerophospholipid metabolism
Organism: Trichophyton verrucosum (strain HKI 0517)
39 reactions and 26 genes.
The model assigns no subsystems; reactions are grouped by the KEGG pathway of their KEGG reaction, so a group may be only a fragment of its pathway. Arrows are two-way because the pipeline did not curate directions.

reaction | equation | compartment | EC | gene rule | PMID
MNXR58187_i: CDP-diacylglycerol:L-serine 3-phosphatidyltransferase | H(+) + CMP + 3-sn-phosphatidyl-L-serine ⇌ a CDP-diacylglycerol + L-serine | intracellular | 2.7.8.8 | TRV_06124 | -
MNXR8432_i: CDP-diacylglycerol:myo-inositol 3-phosphatidyltransferase | H(+) + CMP + a 1-phosphatidyl-1D-myo-inositol ⇌ myo-inositol + a CDP-diacylglycerol | intracellular | 2.7.8.11 | TRV_02075 | -
MNXR5890_i: CTP:phosphatidate cytidyltransferase | H(+) + diphosphate(3-) + a CDP-diacylglycerol ⇌ H(+) + a 1,2-diacylglycerol-3-phosphate + CTP(3-) | intracellular | 2.7.7.41 | TRV_06025 | -
MNXR4097_i: 1,2-diacyl-sn-glycerol 3-phosphate phosphohydrolase | 1,2-diacyl-sn-glycerol + phosphate ⇌ a 1,2-diacylglycerol-3-phosphate + H2O | intracellular | 3.1.3.4, 3.1.3.81 | TRV_02756 or TRV_01710 | -
MNXR7806_i: acyl-CoA:1-acyl-sn-glycerol-3-phosphate 2-O-acyltransferase | a 1,2-diacylglycerol-3-phosphate + CoA ⇌ 1-acyl-sn-glycerol 3-phosphate + acyl-CoA | intracellular | 2.3.1.51 | TRV_03899 or TRV_05343 | -
MNXR6027_i: acyl-CoA:sn-glycerol-3-phosphate 1-O-acyltransferase | CoA + 1-acyl-sn-glycerol 3-phosphate ⇌ acyl-CoA + sn-glycerol 3-phosphate(2-) | intracellular | 2.3.1.15 | TRV_04690 | -
MNXR7799_i: Acyl-CoA:glycerone-phosphate O-acyltransferase | CoA + 1-acylglycerone 3-phosphate ⇌ acyl-CoA + glycerone phosphate | intracellular | 2.3.1.42 | TRV_04690 | -
MNXR56278_i: Acyl-CoA:1-acyl-sn-glycero-3-phosphocholine O-acyltransferase | a 1,2-diacyl-sn-glycero-3-phosphocholine + CoA ⇌ acyl-CoA + 1-acylglycerophosphocholine | intracellular | 2.3.1.23, 2.3.1.51 | TRV_03899 | -
MNXR59236_i: Phosphatidylcholine 2-acylhydrolase | H(+) + fatty acid anion + 1-acylglycerophosphocholine ⇌ H(+) + a 1,2-diacyl-sn-glycero-3-phosphocholine + H2O | intracellular | 3.1.1.4 | TRV_05103 | -
MNXR25497_i: Phosphatidylcholine phosphatidohydrolase | H(+) + a 1,2-diacylglycerol-3-phosphate + choline ⇌ a 1,2-diacyl-sn-glycero-3-phosphocholine + H2O | intracellular | 3.1.4.4 | TRV_02472 or TRV_06943 | -
MNXR35594_i: S-Adenosyl-L-methionine:phosphatidyl-N-dimethylethanolamine N-methyltransferase | H(+) + a 1,2-diacyl-sn-glycero-3-phosphocholine + S-adenosyl-L-homocysteine ⇌ S-adenosyl-L-methionine + phosphatidyl-N,N-dimethylethanolamine | intracellular | 2.1.1.16, 2.1.1.71 | TRV_04355 | -
MNXR48573_i: S-Adenosyl-L-methionine:phosphatidyl-N-methylethanolamine N-methyltransferase | H(+) + S-adenosyl-L-homocysteine + phosphatidyl-N,N-dimethylethanolamine ⇌ S-adenosyl-L-methionine + phosphatidyl-N-methylethanolamine | intracellular | 2.1.1.16, 2.1.1.71 | TRV_04355 | -
MNXR56801_i: S-Adenosyl-L-methionine:phosphatidylethanolamine N-methyltransferase | H(+) + S-adenosyl-L-homocysteine + phosphatidyl-N-methylethanolamine ⇌ S-adenosyl-L-methionine + sn-glycero-3-phosphoethanolamine zwitterion | intracellular | 2.1.1.17 | TRV_06368 | -
MNXR56087_i: Phosphatidylethanolamine phosphatidohydrolase | H2O + sn-glycero-3-phosphoethanolamine zwitterion ⇌ a 1,2-diacylglycerol-3-phosphate + ethanolamine | intracellular | 3.1.4.4 | TRV_02472 or TRV_06943 | -
MNXR61271_i: CTP:1,2-diacyl-sn-glycerol 3-phosphotransferase | H(+) + a 1,2-diacylglycerol-3-phosphate + CDP ⇌ 1,2-diacyl-sn-glycerol + CTP(3-) | intracellular | 2.7.1.174 | TRV_01710 or TRV_02756 | -
MNXR1417_i: ATP:1,2-diacylglycerol 3-phosphotransferase | H(+) + a 1,2-diacylglycerol-3-phosphate + ADP ⇌ ATP + 1,2-diacyl-sn-glycerol | intracellular | 2.7.1.107 | TRV_01710 or TRV_02756 | -
MNXR4163_i: CTP:ethanolamine-phosphate cytidylyltransferase | H(+) + diphosphate(3-) + CDP-ethanolamine(1-) ⇌ H(+) + phosphoethanolamine + CTP(3-) | intracellular | 2.7.7.14 | TRV_03062 | -
MNXR1922_i: ATP:ethanolamine O-phosphotransferase | H(+) + phosphoethanolamine + ADP ⇌ ethanolamine + ATP | intracellular | 2.7.1.82 | TRV_01883 | -
MNXR2803_i: sn-Glycero-3-phosphoethanolamine glycerophosphohydrolase | H2O + sn-glycero-3-phosphoethanolamine zwitterion ⇌ H(+) + ethanolamine + sn-glycerol 3-phosphate(2-) | intracellular | 3.1.4.2, 3.1.4.46 | TRV_06029 | -
MNXR57369_i: L-1-phosphatidylethanolamine:L-serine phosphatidyltransferase | ethanolamine + 3-sn-phosphatidyl-L-serine ⇌ sn-glycero-3-phosphoethanolamine zwitterion + L-serine | intracellular | 2.7.8.29 | TRV_01499 or TRV_04729 | -
MNXR56216_i: Phosphatidylethanolamine 2-acylhydrolase | H2O + sn-glycero-3-phosphoethanolamine zwitterion ⇌ H(+) + fatty acid anion + 1-acyl-sn-glycero-3-phosphoethanolamine | intracellular | 3.1.1.4 | TRV_05103 | -
MNXR56242_i: 1-Acyl-sn-glycero-3-phosphoethanolamine aldehydohydrolase | H2O + 1-acyl-sn-glycero-3-phosphoethanolamine ⇌ H(+) + sn-glycero-3-phosphoethanolamine zwitterion + fatty acid anion | intracellular | 3.1.1.5 | TRV_00119 or TRV_06358 | -
MNXR5602_i: L-2-Lysophosphatidylethanolamine aldehydohydrolase | H2O + 2-acyl-sn-glycero-3-phosphoethanolamine ⇌ sn-glycero-3-phosphoethanolamine zwitterion + fatty acid anion | intracellular | 3.1.1.5 | TRV_06358 | -
MNXR56382_i: R02744 | H2O + 2-acylglycerophosphocholine ⇌ H(+) + L-alpha-glycerophosphocholine + fatty acid anion | intracellular | 3.1.1.5 | TRV_06358 | -
MNXR54747_i: 1-Acyl-sn-glycero-3-phosphocholine acylhydrolase | H2O + 1-acylglycerophosphocholine ⇌ L-alpha-glycerophosphocholine + fatty acid anion | intracellular | 3.1.1.4, 3.1.1.5 | TRV_00119 or TRV_06358 | -
MNXR2802_i: sn-Glycero-3-phosphocholine glycerophosphohydrolase | H2O + L-alpha-glycerophosphocholine ⇌ H(+) + sn-glycerol 3-phosphate(2-) + choline | intracellular | 3.1.4.2, 3.1.4.46 | TRV_06029 | -
MNXR1153_i: ATP:choline phosphotransferase | H(+) + choline phosphate + ADP ⇌ ATP + choline | intracellular | 2.7.1.32 | TRV_01505 | -
MNXR1142_i: Phosphocholine phosphohydrolase | H2O + choline phosphate ⇌ phosphate + choline | intracellular | 2.7.7.15, 3.1.3.75 | TRV_01505 | -
MNXR2438_i: sn-Glycerol-3-phosphate:NAD+ 2-oxidoreductase | H(+) + NADH(2-) + glycerone phosphate ⇌ sn-glycerol 3-phosphate(2-) + NAD(+) | intracellular | 1.1.1.261, 1.1.1.8, 1.1.1.94 | TRV_07706 | -
MNXR55514_i: sn-Glycerol-3-phosphate:(acceptor) 2-oxidoreductase | H(+) + sn-glycerol 3-phosphate(2-) + FAD ⇌ H(+) + FADH2 + glycerone phosphate | intracellular | 1.1.5.3, 1.1.99.5 | TRV_05774 | -
MNXR1099_i: CDP-diacylglycerol:sn-glycerol-3-phosphate 3-phosphatidyltransferase | H(+) + CMP + 3-(3-sn-phosphatidyl)-sn-glycerol 1-phosphate ⇌ a CDP-diacylglycerol + sn-glycerol 3-phosphate(2-) | intracellular | 2.7.8.5 | TRV_04882 | -
MNXR59314_i: CDP-diacylglycerol:phosphatidylglycerol 3-phosphatidyltransferase | H(+) + CMP + a cardiolipin ⇌ a CDP-diacylglycerol + sn-glycerol 3-phosphate(2-) | intracellular | 2.7.8.-, 2.7.8.5 | TRV_03902 | -
MNXR56282_i: R07390 | alditol + a cardiolipin ⇌ 2 sn-glycerol 3-phosphate(2-) | intracellular | 2.7.8.- | TRV_03902 | -
MNXR61016_i: acyl-CoA:1-acyl-sn-glycero-3-phosphoglycerol O-acyltransferase | CoA + sn-glycerol 3-phosphate(2-) ⇌ acyl-CoA + 1-acyl-sn-glycero-3-phosphoglycerol | intracellular | 2.3.1.-, 2.3.1.51 | TRV_03899 | -
MNXR56385_i: Acyl-CoA:1-acyl-sn-glycero-3-phosphoethanolamine O-acyltransferase | CoA + sn-glycero-3-phosphoethanolamine zwitterion ⇌ acyl-CoA + 1-acyl-sn-glycero-3-phosphoethanolamine | intracellular | 2.3.1.23, 2.3.1.51 | TRV_03899 | -
MNXR61014_i: acyl-CoA:1-acyl-sn-glycero-3-phosphoinositol O-acyltransferase | CoA + a 1-phosphatidyl-1D-myo-inositol ⇌ acyl-CoA + 1-acylglycerophosphoinositol | intracellular | 2.3.1.-, 2.3.1.51 | TRV_03899 | -
MNXR61017_i: R09037 | CoA + a cardiolipin ⇌ a monolysocardiolipin + acyl-CoA | intracellular | 2.3.1.- | TRV_07628 | -
MNXR61015_i: acyl-CoA:1-acyl-sn-glycero-3-phosphoserine O-acyltransferase | CoA + 3-sn-phosphatidyl-L-serine ⇌ 1-acyl-sn-glycero-3-phosphoserine + acyl-CoA | intracellular | 2.3.1.-, 2.3.1.51 | TRV_03899 | -
MNXR56304_i: Phsophatidyl-L-serine carboxy-lyase | H(+) + 3-sn-phosphatidyl-L-serine ⇌ CO(2) + sn-glycero-3-phosphoethanolamine zwitterion | intracellular | 4.1.1.65 | TRV_01499 or TRV_04729 | -

Genes: TRV_06124, TRV_02756, TRV_01710, TRV_03899, TRV_05343, TRV_04690, TRV_02075, TRV_01505, TRV_03062, TRV_01883, TRV_05103, TRV_02472, TRV_06943, TRV_06029, TRV_07706, TRV_05774, TRV_00119, TRV_06358, TRV_06025, TRV_01499, TRV_04729, TRV_06368, TRV_04882, TRV_03902, TRV_07628, TRV_04355